EMBL GEMs Gluconobacter oxydans H24: Cell Envelope Biosynthesis
Organism: Gluconobacter oxydans H24
107 reactions and 40 genes.
The model file names no subsystems; reactions are grouped by the subsystem or pathway that their identifiers have in BiGG, VMH, KEGG or MetaCyc, so a group may be only a fragment of its pathway.

- Acetoacetyl-ACP + H+ + NADPH <-> (3R)-3-Hydroxyacyl-[acyl-carrier protein] + NADP+ in the cytosol. 3-oxoacyl-[acyl-carrier-protein] reductase (n-C4:0) (EC 1.1.1.100), encoded by WP_015072804.1 or WP_015073358.1 or WP_015073579.1 or WP_015074784.1 or WP_016738676.1.
- (3R)-3-Hydroxyacyl-[acyl-carrier protein] -> But-2-enoyl-[acyl-carrier protein] + H2O in the cytosol. 3-hydroxyacyl-[acyl-carrier-protein] dehydratase (n-C4:0) (EC 4.2.1.58), encoded by WP_007282468.1.
- But-2-enoyl-[acyl-carrier protein] + H+ + NADH -> Butyryl-ACP (n-C4:0ACP) + NAD+ in the cytosol. Enoyl-[acyl-carrier-protein] reductase (NADH) (n-C4:0) (EC 2.3.1.-), encoded by WP_015073928.1 or WP_015074825.1.
- Butyryl-ACP (n-C4:0ACP) + H+ + Malonyl-[acyl-carrier protein] -> 3-Oxohexanoyl-[acyl-carrier protein] + Acyl carrier protein + CO2 in the cytosol. 3-oxoacyl-[acyl-carrier-protein] synthase (n-C6:0) (EC 2.3.1.86), encoded by WP_007282218.1 or WP_015073867.1.
- 3-Oxohexanoyl-[acyl-carrier protein] + H+ + NADPH <-> (R)-3-Hydroxyhexanoyl-[acyl-carrier protein] + NADP+ in the cytosol. 3-oxoacyl-[acyl-carrier-protein] reductase (n-C6:0) (EC 2.3.1.86), encoded by WP_015072804.1 or WP_015073358.1 or WP_015073579.1 or WP_015074784.1 or WP_016738676.1.
- (R)-3-Hydroxyhexanoyl-[acyl-carrier protein] -> H2O + Trans-Hex-2-enoyl-[acyl-carrier protein] in the cytosol. 3-hydroxyacyl-[acyl-carrier-protein] dehydratase (n-C6:0) (EC 4.2.1.59), encoded by WP_007282468.1.
- H+ + NADH + Trans-Hex-2-enoyl-[acyl-carrier protein] -> Hexanoyl-ACP (n-C6:0ACP) + NAD+ in the cytosol. Enoyl-[acyl-carrier-protein] reductase (NADH) (n-C6:0) (EC 2.3.1.-), encoded by WP_015073928.1 or WP_015074825.1.
- H+ + Hexanoyl-ACP (n-C6:0ACP) + Malonyl-[acyl-carrier protein] -> 3-Oxooctanoyl-[acyl-carrier protein] + Acyl carrier protein + CO2 in the cytosol. 3-oxoacyl-[acyl-carrier-protein] synthase (n-C8:0) (EC 2.3.1.86), encoded by WP_007282218.1 or WP_015073867.1.
- 3-Oxooctanoyl-[acyl-carrier protein] + H+ + NADPH <-> (R)-3-Hydroxyoctanoyl-[acyl-carrier protein] + NADP+ in the cytosol. 3-oxoacyl-[acyl-carrier-protein] reductase (n-C8:0) (EC 2.3.1.86), encoded by WP_015072804.1 or WP_015073358.1 or WP_015073579.1 or WP_015074784.1 or WP_016738676.1.
- (R)-3-Hydroxyoctanoyl-[acyl-carrier protein] -> H2O + Trans-Oct-2-enoyl-[acyl-carrier protein] in the cytosol. 3-hydroxyacyl-[acyl-carrier-protein] dehydratase (n-C8:0) (EC 4.2.1.59), encoded by WP_007282468.1.
- H+ + NADH + Trans-Oct-2-enoyl-[acyl-carrier protein] -> NAD+ + Octanoyl-ACP (n-C8:0ACP) in the cytosol. Enoyl-[acyl-carrier-protein] reductase (NADH) (n-C8:0) (EC 2.3.1.-), encoded by WP_015073928.1 or WP_015074825.1.
- H+ + Malonyl-[acyl-carrier protein] + Octanoyl-ACP (n-C8:0ACP) -> 3-Oxodecanoyl-[acyl-carrier protein] + Acyl carrier protein + CO2 in the cytosol. 3-oxoacyl-[acyl-carrier-protein] synthase (n-C10:0) (EC 2.3.1.86), encoded by WP_007282218.1 or WP_015073867.1.
- 3-Oxodecanoyl-[acyl-carrier protein] + H+ + NADPH <-> (R)-3-Hydroxydecanoyl-[acyl-carrier protein] + NADP+ in the cytosol. 3-oxoacyl-[acyl-carrier-protein] reductase (n-C10:0) (EC 2.3.1.86), encoded by WP_015072804.1 or WP_015073358.1 or WP_015073579.1 or WP_015074784.1 or WP_016738676.1.
- (R)-3-Hydroxydecanoyl-[acyl-carrier protein] -> H2O + Trans-Dec-2-enoyl-[acyl-carrier protein] in the cytosol. 3-hydroxyacyl-[acyl-carrier-protein] dehydratase (n-C10:0) (EC 4.2.1.59), encoded by WP_007282468.1.
- H+ + NADH + Trans-Dec-2-enoyl-[acyl-carrier protein] -> Decanoyl-ACP (n-C10:0ACP) + NAD+ in the cytosol. Enoyl-[acyl-carrier-protein] reductase (NADH) (n-C10:0) (EC 2.3.1.-), encoded by WP_015073928.1 or WP_015074825.1.
- Decanoyl-ACP (n-C10:0ACP) + H+ + Malonyl-[acyl-carrier protein] -> 3-Oxododecanoyl-[acyl-carrier protein] + Acyl carrier protein + CO2 in the cytosol. 3-oxoacyl-[acyl-carrier-protein] synthase (n-C12:0) (EC 2.3.1.86), encoded by WP_007282218.1 or WP_015073867.1.
- 3-Oxododecanoyl-[acyl-carrier protein] + H+ + NADPH <-> (R)-3-Hydroxydodecanoyl-[acyl-carrier protein] + NADP+ in the cytosol. 3-oxoacyl-[acyl-carrier-protein] reductase (n-C12:0) (EC 2.3.1.86), encoded by WP_015072804.1 or WP_015073358.1 or WP_015073579.1 or WP_015074784.1 or WP_016738676.1.
- (R)-3-Hydroxydodecanoyl-[acyl-carrier protein] -> H2O + Trans-Dodec-2-enoyl-[acyl-carrier protein] in the cytosol. 3-hydroxyacyl-[acyl-carrier-protein] dehydratase (n-C12:0) (EC 4.2.1.59), encoded by WP_007282468.1.
- H+ + NADH + Trans-Dodec-2-enoyl-[acyl-carrier protein] -> Dodecanoyl-ACP (n-C12:0ACP) + NAD+ in the cytosol. Enoyl-[acyl-carrier-protein] reductase (NADH) (n-C12:0) (EC 2.3.1.-), encoded by WP_015073928.1 or WP_015074825.1.
- Dodecanoyl-ACP (n-C12:0ACP) + H+ + Malonyl-[acyl-carrier protein] -> 3-Oxotetradecanoyl-[acyl-carrier protein] + Acyl carrier protein + CO2 in the cytosol. 3-oxoacyl-[acyl-carrier-protein] synthase (n-C14:0) (EC 2.3.1.86), encoded by WP_007282218.1 or WP_015073867.1.
- 3-Oxotetradecanoyl-[acyl-carrier protein] + H+ + NADPH <-> (R)-3-Hydroxytetradecanoyl-[acyl-carrier protein] + NADP+ in the cytosol. 3-oxoacyl-[acyl-carrier-protein] reductase (n-C14:0) (EC 2.3.1.86), encoded by WP_015072804.1 or WP_015073358.1 or WP_015073579.1 or WP_015074784.1 or WP_016738676.1.
- (R)-3-Hydroxytetradecanoyl-[acyl-carrier protein] -> H2O + Trans-Tetradec-2-enoyl-[acyl-carrier protein] in the cytosol. 3-hydroxyacyl-[acyl-carrier-protein] dehydratase (n-C14:0) (EC 4.2.1.59), encoded by WP_007282468.1.
- H+ + NADH + Trans-Tetradec-2-enoyl-[acyl-carrier protein] -> Myristoyl-ACP (n-C14:0ACP) + NAD+ in the cytosol. Enoyl-[acyl-carrier-protein] reductase (NADH) (n-C14:0) (EC 2.3.1.-), encoded by WP_015073928.1 or WP_015074825.1.
- H+ + Malonyl-[acyl-carrier protein] + Myristoyl-ACP (n-C14:0ACP) -> 3-Oxohexadecanoyl-[acyl-carrier protein] + Acyl carrier protein + CO2 in the cytosol. 3-oxoacyl-[acyl-carrier-protein] synthase (n-C16:0) (EC 2.3.1.86), encoded by WP_007282218.1 or WP_015073867.1.
- 3-Oxohexadecanoyl-[acyl-carrier protein] + H+ + NADPH <-> R-3-hydroxypalmitoyl-[acyl-carrier protein] + NADP+ in the cytosol. 3-oxoacyl-[acyl-carrier-protein] reductase (n-C16:0) (EC 2.3.1.86), encoded by WP_015072804.1 or WP_015073358.1 or WP_015073579.1 or WP_015074784.1 or WP_016738676.1.
- R-3-hydroxypalmitoyl-[acyl-carrier protein] -> H2O + Trans-Hexadec-2-enoyl-[acyl-carrier protein] in the cytosol. 3-hydroxyacyl-[acyl-carrier-protein] dehydratase (n-C16:0) (EC 4.2.1.59), encoded by WP_007282468.1.
- H+ + NADH + Trans-Hexadec-2-enoyl-[acyl-carrier protein] -> NAD+ + Palmitoyl-ACP (n-C16:0ACP) in the cytosol. Enoyl-[acyl-carrier-protein] reductase (NADH) (n-C16:0) (EC 1.3.1.9), encoded by WP_015073928.1 or WP_015074825.1.
- H+ + Malonyl-[acyl-carrier protein] + Palmitoyl-ACP (n-C16:0ACP) -> 3-Oxooctadecanoyl-[acyl-carrier protein] + Acyl carrier protein + CO2 in the cytosol. 3-oxoacyl-[acyl-carrier-protein] synthase (n-C18:0) (EC 2.3.1.41), encoded by WP_007282218.1 or WP_015073867.1.
- 3-Oxooctadecanoyl-[acyl-carrier protein] + H+ + NADPH <-> (R)-3-Hydroxyoctadecanoyl-[acyl-carrier protein] + NADP+ in the cytosol. 3-oxoacyl-[acyl-carrier-protein] reductase (n-C18:0) (EC 1.1.1.100), encoded by WP_015072804.1 or WP_015073358.1 or WP_015073579.1 or WP_015074784.1 or WP_016738676.1.
- (R)-3-Hydroxyoctadecanoyl-[acyl-carrier protein] -> H2O + Trans-octadec-2-enoyl-[acyl-carrier protein] in the cytosol. 3-hydroxyacyl-[acyl-carrier-protein] dehydratase (n-C18:0) (EC 4.2.1.61), encoded by WP_007282468.1.
- H+ + NADH + Trans-octadec-2-enoyl-[acyl-carrier protein] -> NAD+ + Octadecanoyl-ACP (n-C18:0ACP) in the cytosol. Enoyl-[acyl-carrier-protein] reductase (NADH) (n-C18:0) (EC 1.3.1.9), encoded by WP_015073928.1 or WP_015074825.1.
- H+ + NADPH + Trans-octadec-2-enoyl-[acyl-carrier protein] -> NADP+ + Octadecanoyl-ACP (n-C18:0ACP) in the cytosol. Enoyl-[acyl-carrier-protein] reductase (NADPH) (n-C18:0) (EC 1.3.1.10), encoded by WP_015074825.1.
- Acyl carrier protein + ATP + Tetradecanoate (n-C14:0) -> AMP + Myristoyl-ACP (n-C14:0ACP) + Diphosphate in the cytosol. Acyl-[acyl-carrier-protein] synthetase (n-C14:0) (EC 6.2.1.20), encoded by WP_007283517.1.
- Acyl carrier protein + ATP + Hexadecanoate (n-C16:0) -> AMP + Palmitoyl-ACP (n-C16:0ACP) + Diphosphate in the cytosol. Acyl-[acyl-carrier-protein] synthetase  (n-C16:0) (EC 6.2.1.20), encoded by WP_007283517.1.
- Acyl carrier protein + ATP + Hexadecenoate (n-C16:1) -> AMP + Cis-hexadec-9-enoyl-[acyl-carrier protein] (n-C16:1) + Diphosphate in the cytosol. Acyl-[acyl-carrier-protein] synthetase  (n-C16:1), encoded by WP_007283517.1.
- H+ + Cis-hexadec-9-enoyl-[acyl-carrier protein] (n-C16:1) + Malonyl-[acyl-carrier protein] -> 3-oxo-cis-vacc-11-enoyl-[acyl-carrier protein] + Acyl carrier protein + CO2 in the cytosol. 3-oxoacyl-[acyl-carrier-protein] synthase (n-C18:1) (EC 2.3.1.179), encoded by WP_007282218.1 or WP_015073867.1.
- 3-oxo-cis-vacc-11-enoyl-[acyl-carrier protein] + H+ + NADPH -> (R)-3-hydroxy-cis-vacc-11-enoyl-[acyl-carrier protein] + NADP+ in the cytosol. 3-oxoacyl-[acyl-carrier-protein] reductase (n-C18:1) (EC 1.1.1.100), encoded by WP_015072804.1 or WP_015073358.1 or WP_015073579.1 or WP_015074784.1 or WP_016738676.1.
- (R)-3-hydroxy-cis-vacc-11-enoyl-[acyl-carrier protein] -> H2O + Trans-3-cis-11-vacceoyl-[acyl-carrier protein] in the cytosol. 3-hydroxyacyl-[acyl-carrier-protein] dehydratase (n-C18:1) (EC 4.2.1.61), encoded by WP_007282468.1.
- H+ + NADH + Trans-3-cis-11-vacceoyl-[acyl-carrier protein] -> NAD+ + Cis-octadec-11-enoyl-[acyl-carrier protein] (n-C18:1) in the cytosol. Enoyl-[acyl-carrier-protein] reductase (NADH) (n-C18:1) (EC 1.3.1.9), encoded by WP_015073928.1 or WP_015074825.1.
- H+ + NADPH + Trans-3-cis-11-vacceoyl-[acyl-carrier protein] -> NADP+ + Cis-octadec-11-enoyl-[acyl-carrier protein] (n-C18:1) in the cytosol. Enoyl-[acyl-carrier-protein] reductase (NADPH) (n-C18:1) (EC 1.3.1.10), encoded by WP_015074825.1.
- Acyl carrier protein + ATP + Octadecenoate (n-C18:1) -> AMP + Cis-octadec-11-enoyl-[acyl-carrier protein] (n-C18:1) + Diphosphate in the cytosol. Acyl-[acyl-carrier-protein] synthetase  (n-C18:1), encoded by WP_007283517.1.
- Acyl carrier protein + ATP + Octadecanoate (n-C18:0) -> AMP + Octadecanoyl-ACP (n-C18:0ACP) + Diphosphate in the cytosol. Acyl-[acyl-carrier-protein] synthetase  (n-C18:0) (EC 6.2.1.20), encoded by WP_007283517.1.
- Acyl carrier protein + ATP + Decanoate (n-C10:0) -> AMP + Decanoyl-ACP (n-C10:0ACP) + Diphosphate in the cytosol. Acyl-[acyl-carrier-protein] synthetase  (n-C10:0) (EC 6.2.1.20), encoded by WP_007283517.1.
- Decanoyl-ACP (n-C10:0ACP) + H2O -> Acyl carrier protein + Decanoate (n-C10:0) + H+ in the cytosol. Fatty-acyl-ACP hydrolase (EC 3.1.2.21), no gene assigned.
- Acyl carrier protein + ATP + Octanoate (n-C8:0) -> AMP + Octanoyl-ACP (n-C8:0ACP) + Diphosphate in the cytosol. Acyl-[acyl-carrier-protein] synthetase  (n-C8:0) (EC 6.2.1.), encoded by WP_007283517.1.
- H2O + Octanoyl-ACP (n-C8:0ACP) -> Acyl carrier protein + H+ + Octanoate (n-C8:0) in the cytosol. Fatty-acyl-ACP hydrolase (EC 3.1.2.21), no gene assigned.
- H+ + NADPH + Trans-Hexadec-2-enoyl-[acyl-carrier protein] -> NADP+ + Palmitoyl-ACP (n-C16:0ACP) in the cytosol. Enoyl-[acyl-carrier-protein] reductase (NADPH) (n-C16:0) (EC 1.3.1.10), encoded by WP_015074825.1.
- H+ + NADPH + Trans-Tetradec-2-enoyl-[acyl-carrier protein] -> Myristoyl-ACP (n-C14:0ACP) + NADP+ in the cytosol. Enoyl-[acyl-carrier-protein] reductase (NADPH) (n-C14:0) (EC 2.3.1.86), encoded by WP_015074825.1.
- H+ + NADPH + Trans-Dodec-2-enoyl-[acyl-carrier protein] -> Dodecanoyl-ACP (n-C12:0ACP) + NADP+ in the cytosol. Enoyl-[acyl-carrier-protein] reductase (NADPH) (n-C12:0) (EC 2.3.1.86), encoded by WP_015074825.1.
- H+ + NADPH + Trans-Dec-2-enoyl-[acyl-carrier protein] -> Decanoyl-ACP (n-C10:0ACP) + NADP+ in the cytosol. Enoyl-[acyl-carrier-protein] reductase (NADPH) (n-C10:0) (EC 2.3.1.86), encoded by WP_015074825.1.
- Trans-Dec-2-enoyl-[acyl-carrier protein] <-> Cis-dec-3-enoyl-[acyl-carrier protein] (n-C10:1) in the cytosol. Trans-2-decenoyl-ACP isomerase, encoded by WP_007282468.1.
- Cis-dec-3-enoyl-[acyl-carrier protein] (n-C10:1) + H+ + Malonyl-[acyl-carrier protein] -> 3-oxo-cis-dodec-5-enoyl-[acyl-carrier protein] + Acyl carrier protein + CO2 in the cytosol. 3-oxoacyl-[acyl-carrier-protein] synthase (n-C12:1) (EC 2.3.1.41), encoded by WP_007282218.1 or WP_015073867.1.
- 3-oxo-cis-dodec-5-enoyl-[acyl-carrier protein] + H+ + NADPH -> (R)-3-hydroxy-cis-dodec-5-enoyl-[acyl-carrier protein] + NADP+ in the cytosol. 3-oxoacyl-[acyl-carrier-protein] reductase (n-C12:1) (EC 1.1.1.100), encoded by WP_015072804.1 or WP_015073358.1 or WP_015073579.1 or WP_015074784.1 or WP_016738676.1.
- (R)-3-hydroxy-cis-dodec-5-enoyl-[acyl-carrier protein] -> H2O + Trans-3-cis-5-dodecenoyl-[acyl-carrier protein] in the cytosol. 3-hydroxyacyl-[acyl-carrier-protein] dehydratase (n-C12:1) (EC 4.2.1.61), encoded by WP_007282468.1.
- H+ + NADH + Trans-3-cis-5-dodecenoyl-[acyl-carrier protein] -> Cis-dodec-5-enoyl-[acyl-carrier protein] (n-C12:1) + NAD+ in the cytosol. Enoyl-[acyl-carrier-protein] reductase (NADH) (n-C12:1) (EC 1.3.1.9), encoded by WP_015073928.1 or WP_015074825.1.
- Cis-dodec-5-enoyl-[acyl-carrier protein] (n-C12:1) + H+ + Malonyl-[acyl-carrier protein] -> 3-oxo-cis-myristol-7-eoyl-[acyl-carrier protein] + Acyl carrier protein + CO2 in the cytosol. 3-oxoacyl-[acyl-carrier-protein] synthase (n-C14:1) (EC 2.3.1.41), encoded by WP_007282218.1 or WP_015073867.1.
- 3-oxo-cis-myristol-7-eoyl-[acyl-carrier protein] + H+ + NADPH -> (R)-3-hydroxy-cis-myristol-7-eoyl-[acyl-carrier protein] + NADP+ in the cytosol. 3-oxoacyl-[acyl-carrier-protein] reductase (n-C14:1) (EC 1.1.1.100), encoded by WP_015072804.1 or WP_015073358.1 or WP_015073579.1 or WP_015074784.1 or WP_016738676.1.
- (R)-3-hydroxy-cis-myristol-7-eoyl-[acyl-carrier protein] -> H2O + Trans-3-cis-7-myristoleoyl-[acyl-carrier protein] in the cytosol. 3-hydroxyacyl-[acyl-carrier-protein] dehydratase (n-C14:1) (EC 4.2.1.61), encoded by WP_007282468.1.
- H+ + NADH + Trans-3-cis-7-myristoleoyl-[acyl-carrier protein] -> NAD+ + Cis-tetradec-7-enoyl-[acyl-carrier protein] (n-C14:1) in the cytosol. Enoyl-[acyl-carrier-protein] reductase (NADH) (n-C14:1) (EC 1.3.1.9), encoded by WP_015073928.1 or WP_015074825.1.
- H+ + Malonyl-[acyl-carrier protein] + Cis-tetradec-7-enoyl-[acyl-carrier protein] (n-C14:1) -> 3-oxo-cis-palm-9-eoyl-[acyl-carrier protein] + Acyl carrier protein + CO2 in the cytosol. 3-oxoacyl-[acyl-carrier-protein] synthase (n-C16:1) (EC 2.3.1.41), encoded by WP_007282218.1 or WP_015073867.1.
- 3-oxo-cis-palm-9-eoyl-[acyl-carrier protein] + H+ + NADPH -> (R)-3-hydroxy-cis-palm-9-eoyl-[acyl-carrier protein] + NADP+ in the cytosol. 3-oxoacyl-[acyl-carrier-protein] reductase (n-C16:1) (EC 1.1.1.100), encoded by WP_015072804.1 or WP_015073358.1 or WP_015073579.1 or WP_015074784.1 or WP_016738676.1.
- (R)-3-hydroxy-cis-palm-9-eoyl-[acyl-carrier protein] -> H2O + Trans-3-cis-9-palmitoleoyl-[acyl-carrier protein] in the cytosol. 3-hydroxyacyl-[acyl-carrier-protein] dehydratase (n-C16:1) (EC 4.2.1.61), encoded by WP_007282468.1.
- H+ + NADH + Trans-3-cis-9-palmitoleoyl-[acyl-carrier protein] -> Cis-hexadec-9-enoyl-[acyl-carrier protein] (n-C16:1) + NAD+ in the cytosol. Enoyl-[acyl-carrier-protein] reductase (NADH) (n-C16:1) (EC 1.3.1.9), encoded by WP_015073928.1 or WP_015074825.1.
- H+ + NADPH + Trans-3-cis-9-palmitoleoyl-[acyl-carrier protein] -> Cis-hexadec-9-enoyl-[acyl-carrier protein] (n-C16:1) + NADP+ in the cytosol. Enoyl-[acyl-carrier-protein] reductase (NADPH) (n-C16:1) (EC 1.3.1.10), encoded by WP_015074825.1.
- H+ + NADPH + Trans-3-cis-7-myristoleoyl-[acyl-carrier protein] -> NADP+ + Cis-tetradec-7-enoyl-[acyl-carrier protein] (n-C14:1) in the cytosol. Enoyl-[acyl-carrier-protein] reductase (NADPH) (n-C14:1) (EC 1.3.1.10), encoded by WP_015074825.1.
- H+ + NADPH + Trans-3-cis-5-dodecenoyl-[acyl-carrier protein] -> Cis-dodec-5-enoyl-[acyl-carrier protein] (n-C12:1) + NADP+ in the cytosol. Enoyl-[acyl-carrier-protein] reductase (NADPH) (n-C12:1) (EC 1.3.1.10), encoded by WP_015074825.1.
- H+ + NADPH + Trans-Oct-2-enoyl-[acyl-carrier protein] -> NADP+ + Octanoyl-ACP (n-C8:0ACP) in the cytosol. Enoyl-[acyl-carrier-protein] reductase (NADPH) (n-C8:0) (EC 2.3.1.86), encoded by WP_015074825.1.
- H+ + NADPH + Trans-Hex-2-enoyl-[acyl-carrier protein] -> Hexanoyl-ACP (n-C6:0ACP) + NADP+ in the cytosol. Enoyl-[acyl-carrier-protein] reductase (NADPH) (n-C6:0) (EC 2.3.1.86), encoded by WP_015074825.1.
- But-2-enoyl-[acyl-carrier protein] + H+ + NADPH -> Butyryl-ACP (n-C4:0ACP) + NADP+ in the cytosol. Enoyl-[acyl-carrier-protein] reductase (NADPH) (n-C4:0) (EC 2.3.1.86), encoded by WP_015074825.1.
- 2 D-Alanine + ATP <-> ADP + D-Alanyl-D-alanine + H+ + Phosphate in the cytosol. D-alanine-D-alanine ligase (reversible) (EC 6.3.2.4), encoded by WP_015073808.1.
- D-Alanyl-D-alanine + ATP + UDP-N-acetylmuramoyl-L-alanyl-D-gamma-glutamyl-meso-2,6-diaminopimelate -> ADP + H+ + Phosphate + UDP-N-acetylmuramoyl-L-alanyl-D-glutamyl-meso-2,6-diaminopimeloyl-D-alanyl-D-alanine in the cytosol. UDP-N-acetylmuramoyl-L-alanyl-D-glutamyl-meso-2,6-diaminopimeloyl-D-alanyl-D-alanine synthetase (EC 6.3.2.10), encoded by WP_015073813.1.
- Undecaprenyl phosphate + UDP-N-acetylmuramoyl-L-alanyl-D-glutamyl-meso-2,6-diaminopimeloyl-D-alanyl-D-alanine -> Undecaprenyl-diphospho-N-acetylmuramoyl-L-alanyl-D-glutamyl-meso-2,6-diaminopimeloyl-D-alanyl-D-alanine + UMP in the cytosol. Phospho-N-acetylmuramoyl-pentapeptide-transferase (meso-2,6-diaminopimelate) (EC 2.7.8.13), encoded by WP_007283537.1.
- UDP-N-acetyl-D-glucosamine + Undecaprenyl-diphospho-N-acetylmuramoyl-L-alanyl-D-glutamyl-meso-2,6-diaminopimeloyl-D-alanyl-D-alanine -> H+ + Undecaprenyl-diphospho-N-acetylmuramoyl-(N-acetylglucosamine)-L-ala-D-glu-meso-2,6-diaminopimeloyl-D-ala-D-ala + UDP in the cytosol. UDP-N-acetylglucosamine-N-acetylmuramyl-(pentapeptide)pyrophosphoryl-undecaprenol N-acetylglucosamine transferase (EC 2.4.1.227), encoded by WP_015073810.1.
- Ethanolamine -> Acetaldehyde + Ammonium in the cytosol. Ethanolamine ammonia-lyase (EC 4.3.1.7), encoded by WP_015074219.1 and WP_016738019.1.
- ATP [cytosol] + CoA [cytosol] + Decanoate (n-C10:0) [periplasm] + H+ [periplasm] -> AMP [cytosol] + Decanoyl-CoA (n-C10:0CoA) [cytosol] + H+ [cytosol] + Diphosphate [cytosol]. Fatty-acid-CoA ligase (decanoate transport via vectoral Co-A coupling), encoded by WP_015074425.1.
- ATP [cytosol] + CoA [cytosol] + Dodecanoate (n-C12:0) [periplasm] + H+ [periplasm] -> AMP [cytosol] + Dodecanoyl-CoA (n-C12:0CoA) [cytosol] + H+ [cytosol] + Diphosphate [cytosol]. Fatty-acid-CoA ligase (dodecanoate transport via vectoral Co-A coupling), encoded by WP_015074425.1.
- ATP [cytosol] + CoA [cytosol] + H+ [periplasm] + Tetradecanoate (n-C14:0) [periplasm] -> AMP [cytosol] + H+ [cytosol] + Diphosphate [cytosol] + Tetradecanoyl-CoA (n-C14:0CoA) [cytosol]. Fatty-acid-CoA ligase (tetradecanoate transport via vectoral Co-A coupling), encoded by WP_015074425.1.
- H2O + Tetradecanoyl-CoA (n-C14:0CoA) -> CoA + H+ + Tetradecanoate (n-C14:0) in the cytosol. Fatty-acid-CoA thioesterase (tetradecanoate) (EC 3.1.2.2), no gene assigned.
- ATP [cytosol] + CoA [cytosol] + H+ [periplasm] + Tetradecenoate (n-C14:1) [periplasm] -> AMP [cytosol] + H+ [cytosol] + Diphosphate [cytosol] + Tetradecenoyl-CoA (n-C14:1CoA) [cytosol]. Fatty-acid-CoA ligase (tetradecenoate transport via vectoral Co-A coupling), encoded by WP_015074425.1.
- ATP [cytosol] + CoA [cytosol] + H+ [periplasm] + Hexadecanoate (n-C16:0) [periplasm] -> AMP [cytosol] + H+ [cytosol] + Palmitoyl-CoA (n-C16:0CoA) [cytosol] + Diphosphate [cytosol]. Fatty-acid-CoA ligase (hexadecanoate transport via vectoral Co-A coupling), encoded by WP_015074425.1.
- ATP [cytosol] + CoA [cytosol] + H+ [periplasm] + Hexadecenoate (n-C16:1) [periplasm] -> AMP [cytosol] + H+ [cytosol] + Hexadecenoyl-CoA (n-C16:1CoA) [cytosol] + Diphosphate [cytosol]. Fatty-acid-CoA ligase (hexadecenoate transport via vectoral Co-A coupling), encoded by WP_015074425.1.
- H2O + Hexadecenoyl-CoA (n-C16:1CoA) -> CoA + H+ + Hexadecenoate (n-C16:1) in the cytosol. Fatty-acid-CoA thioesterase (hexadecenoate), no gene assigned.
- ATP [cytosol] + CoA [cytosol] + H+ [periplasm] + Octadecanoate (n-C18:0) [periplasm] -> AMP [cytosol] + H+ [cytosol] + Diphosphate [cytosol] + Stearoyl-CoA (n-C18:0CoA) [cytosol]. Fatty-acid-CoA ligase (octadecanoate transport via vectoral Co-A coupling), encoded by WP_015074425.1.
- H2O + Stearoyl-CoA (n-C18:0CoA) -> CoA + H+ + Octadecanoate (n-C18:0) in the cytosol. Fatty-acid-CoA thioesterase (octadecanoate) (EC 3.1.2.2), no gene assigned.
- ATP [cytosol] + CoA [cytosol] + H+ [periplasm] + Octadecenoate (n-C18:1) [periplasm] -> AMP [cytosol] + H+ [cytosol] + Octadecenoyl-CoA (n-C18:1CoA) [cytosol] + Diphosphate [cytosol]. Fatty-acid-CoA ligase (octadecenoate transport via vectoral Co-A coupling), encoded by WP_015074425.1.
- H2O + Octadecenoyl-CoA (n-C18:1CoA) -> CoA + H+ + Octadecenoate (n-C18:1) in the cytosol. Fatty-acid-CoA thioesterase (octadecenoate), no gene assigned.
- ATP [cytosol] + CoA [cytosol] + H+ [periplasm] + Hexanoate (n-C6:0) [periplasm] -> AMP [cytosol] + H+ [cytosol] + Hexanoyl-CoA (n-C6:0CoA) [cytosol] + Diphosphate [cytosol]. Fatty-acid-CoA ligase (hexanoate transport via vectoral Co-A coupling), encoded by WP_015074425.1.
- Acetyl-CoA + D-Glucosamine 1-phosphate -> N-Acetyl-D-glucosamine 1-phosphate + CoA + H+ in the cytosol. Glucosamine-1-phosphate N-acetyltransferase (EC 2.3.1.157), encoded by WP_015073957.1.
- N-Acetyl-D-glucosamine 1-phosphate + H+ + UTP -> Diphosphate + UDP-N-acetyl-D-glucosamine in the cytosol. UDP-N-acetylglucosamine diphosphorylase (EC 2.7.7.23), encoded by WP_015073957.1.
- Phosphoenolpyruvate + UDP-N-acetyl-D-glucosamine -> Phosphate + UDP-N-acetyl-3-O-(1-carboxyvinyl)-D-glucosamine in the cytosol. UDP-N-acetylglucosamine 1-carboxyvinyltransferase (EC 2.5.1.7), encoded by WP_015073076.1.
- H+ + NADPH + UDP-N-acetyl-3-O-(1-carboxyvinyl)-D-glucosamine -> NADP+ + UDP-N-acetylmuramate in the cytosol. UDP-N-acetylenolpyruvoylglucosamine reductase (EC 1.3.1.98), encoded by WP_015073809.1.
- L-Alanine + ATP + UDP-N-acetylmuramate -> ADP + H+ + Phosphate + UDP-N-acetylmuramoyl-L-alanine in the cytosol. UDP-N-acetylmuramoyl-L-alanine synthetase (EC 6.3.2.8), encoded by WP_007283533.1.
- ATP + D-Glutamate + UDP-N-acetylmuramoyl-L-alanine -> ADP + H+ + Phosphate + UDP-N-acetylmuramoyl-L-alanyl-D-glutamate in the cytosol. UDP-N-acetylmuramoyl-L-alanyl-D-glutamate synthetase (EC 6.3.2.9), encoded by WP_015073812.1.
- Meso-2,6-Diaminoheptanedioate + ATP + UDP-N-acetylmuramoyl-L-alanyl-D-glutamate -> ADP + H+ + Phosphate + UDP-N-acetylmuramoyl-L-alanyl-D-gamma-glutamyl-meso-2,6-diaminopimelate in the cytosol. UDP-N-acetylmuramoyl-L-alanyl-D-glutamyl-meso-2,6-diaminopimelate synthetase (EC 6.3.2.13), encoded by WP_015073814.1.
- DTTP + D-Glucose 1-phosphate + H+ -> DTDPglucose + Diphosphate in the cytosol. Glucose-1-phosphate thymidylyltransferase (EC 2.7.7.24), encoded by WP_007282951.1.
- DTDPglucose -> DTDP-4-dehydro-6-deoxy-D-glucose + H2O in the cytosol. DTDPglucose 4,6-dehydratase (EC 4.2.1.46), encoded by WP_007283808.1 or WP_016738479.1.
- DTDP-4-dehydro-6-deoxy-D-glucose -> DTDP-4-dehydro-6-deoxy-L-mannose in the cytosol. DTDP-4-dehydrorhamnose 3,5-epimerase (EC 5.1.3.13), encoded by WP_007282950.1.
- DTDP-4-dehydro-6-deoxy-L-mannose + H+ + NADPH -> DTDP-L-rhamnose + NADP+ in the cytosol. DTDP-4-dehydrorhamnose reductase (EC 1.1.1.133), encoded by WP_015072891.1.
- D-Glucose 1-phosphate + H+ + UTP -> Diphosphate + UDPglucose in the cytosol. UTP-glucose-1-phosphate uridylyltransferase (irreversible) (EC 2.7.7.9), encoded by WP_007282068.1.
- D-Fructose 6-phosphate + L-Glutamine -> D-Glucosamine 6-phosphate + L-Glutamate in the cytosol. Glutamine-fructose-6-phosphate transaminase (EC 2.6.1.16), encoded by WP_015072689.1 or WP_015073956.1.
- D-Glucosamine 1-phosphate <-> D-Glucosamine 6-phosphate in the cytosol. Phosphoglucosamine mutase (EC 5.4.2.10), encoded by WP_007282560.1 or WP_015073124.1.
- D-Glutamate <-> L-Glutamate in the cytosol. Glutamate racemase (EC 5.1.1.3), encoded by WP_016737748.1.
- H2O + 1D-myo-Inositol 1-phosphate -> Myo-Inositol + Phosphate in the cytosol. Myo-inositol 1-phosphatase (EC 3.1.3.25), encoded by WP_007282874.1 or WP_015073906.1 or WP_015074781.1.
- H2O + Undecaprenyl diphosphate -> H+ + Phosphate + Undecaprenyl phosphate in the cytosol. Undecaprenyl-diphosphatase, encoded by WP_015073936.1.
- H2O + Undecaprenyl diphosphate -> H+ + Phosphate + Undecaprenyl phosphate in the extracellular space. Undecaprenyl-diphosphatase (periplasm), encoded by WP_015073936.1.
- GDP-D-mannose + H2O -> GMP + 2 H+ + D-Mannose 1-phosphate in the cytosol. GDP-mannose phyrophosphatase (EC 3.6.1.21), no gene assigned.
- GDP + H+ + D-Mannose 1-phosphate -> GDP-D-mannose + Phosphate in the cytosol. Mannose-1-phosphate guanylyltransferase (GDP) (EC 2.7.7.22), encoded by WP_007284002.1.

Genes: WP_007282468.1, WP_015072804.1, WP_015073358.1, WP_015073579.1, WP_015074784.1, WP_016738676.1, WP_007282218.1, WP_015073867.1, WP_007283517.1, WP_015073808.1, WP_015073928.1, WP_015074825.1, WP_015074219.1, WP_016738019.1, WP_015074425.1, WP_015073957.1, WP_007282951.1, WP_007282068.1, WP_015072689.1, WP_015073956.1, WP_016737748.1, WP_007284002.1, WP_007282874.1, WP_015073906.1, WP_015074781.1, WP_007283537.1, WP_007282560.1, WP_015073124.1, WP_007282950.1, WP_015072891.1, WP_007283808.1, WP_016738479.1, WP_015073814.1, WP_015073076.1, WP_015073810.1, WP_015073812.1, WP_007283533.1, WP_015073809.1, WP_015073936.1, WP_015073813.1